Organism: Barnesiella viscericola DSM 18177. Proteins placed by automatic annotation (unreviewed entries).

Member: aldose 1-epimerase (EC 5.1.3.3). Genes: BARVI_02945 (W0EM79), BARVI_00625 (W0EPX3), BARVI_10645 (W0EV88), BARVI_11730 (W0EVS3)
  alpha-D-glucose = beta-D-glucose [RHEA:10264]

Pathway: hexose metabolism (carbohydrate metabolism) in Barnesiella viscericola DSM 18177.
